# Solute transport > primary active transport > P-type ATPase superfamily > P5 family > MIA P5-type cation-transporting ATPase

Organism: Ostreococcus lucimarinus
Source: MapMan bin assignment (Mercator4 X4, Ensembl Plants 39)

Genes assigned to this bin (2):
- OSTLU_199 (P-ATPase family transporter: cation)
- OSTLU_516 (P-ATPase family transporter: cation)

Identifier: 24.1.2.5.1
Parent bin: Solute transport > primary active transport > P-type ATPase superfamily > P5 family
